One subsystem of AGORA2 Ochrobactrum intermedium LMG 3301, a genome-scale metabolic model of Ochrobactrum intermedium LMG 3301, version 2.01: 27 reactions and 37 genes.
Reactions are grouped by the subsystem they have in other AGORA2 strains.

1. 1-Pyrroline-4-hydroxy-2-carboxylate aminohydrolase (decyclizing), EC 3.5.4.22
   1-Pyrroline-4-hydroxy-2-carboxylate + H2O + H+ <=> 2,5-Dioxopentanoate + Ammonium  (cytoplasm)
   Genes: g.2725.peg.1408 or g.2725.peg.4374

2. trans-4-Hydroxy-L-proline 2-epimerase, EC 5.1.1.8
   trans-4-hydroxy-L-proline <=> cis-4-Hydroxy-D-proline  (cytoplasm)
   Genes: g.2725.peg.1061

3. 5-deoxyadenosine nuclosidase
   5-Deoxyadenosine + H2O => 5-deoxyribose + Adenine  (cytoplasm)

4. N-acetylornithine carbamoyltransferase, EC 2.1.3.9
   N(2)-acetyl-L-ornithine + Carbamoyl phosphate => N-Acetyl-L-citrulline + phosphate  (cytoplasm)
   Genes: 641118.3.peg.344

5. Trans-aconitate methyltransferase, EC 2.1.1.144
   trans-Aconitate + S-Adenosyl-L-methionine => E-3-carboxy-2-pentenedioate 6-methyl ester + S-Adenosyl-L-homocysteine  (cytoplasm)
   Genes: g.2725.peg.860

6. acetylornithine transaminase, EC 2.6.1.11
   N(2)-acetyl-L-ornithine + 2-Oxoglutarate <=> 2-acetamido-5-oxopentanoate + L-glutamate  (cytoplasm)
   Genes: 641118.3.peg.2817 or 641118.3.peg.343

7. glutamate 5-kinase, EC 2.7.2.11
   ATP + L-glutamate => ADP + L-Glutamate 5-phosphate  (cytoplasm)
   Genes: 641118.3.peg.2247

8. Glutamate-5-semialdehyde dehydrogenase, reversible, EC 1.2.1.41
   L-Glutamate 5-phosphate + H+ + NADPH <=> L-Glutamate 5-semialdehyde + NADP+ + phosphate  (cytoplasm)
   Genes: 641118.3.peg.2246

9. ornithine transacetylase, EC 2.3.1.35
   N(2)-acetyl-L-ornithine + L-glutamate <=> N-acetyl-L-glutamate(2-) + Ornithine  (cytoplasm)
   Genes: 641118.3.peg.2278

10. acetylglutamate kinase, EC 2.7.2.8
   N-acetyl-L-glutamate(2-) + ATP => N-acetyl-L-gamma-glutamyl phosphate(3-) + ADP  (cytoplasm)
   Genes: 641118.3.peg.1937 or 641118.3.peg.2950

11. putative succinylornthine synthesis (hypothetical reaction)
   Ornithine + Succinate => H2O + N2-Succinyl-L-ornithine  (cytoplasm)

12. Succinylornithine transaminase, EC 2.6.1.81
   2-Oxoglutarate + N2-Succinyl-L-ornithine => L-glutamate + N2-Succinyl-L-glutamate 5-semialdehyde  (cytoplasm)
   Genes: g.2725.peg.2117

13. ornithine cyclodeaminase, EC 4.3.1.12
   Ornithine => Ammonium + L-proline  (cytoplasm)
   Genes: 641118.3.peg.1822 or 641118.3.peg.4279

14. L-ProlineNADP+ 5-oxidoreductase, EC 1.5.1.2
   NADP+ + L-proline <=> 1-Pyrroline-5-carboxylate + 2 H+ + NADPH  (cytoplasm)
   Genes: 641118.3.peg.3677

15. L-ProlineNAD+ 5-Oxidoreductase, EC 1.5.1.2, 1.5.99.8
   NAD+ + L-proline => 1-Pyrroline-5-carboxylate + 2 H+ + NADH  (cytoplasm)
   Genes: g.2725.peg.2279

16. Proline Dehydrogenase, EC 1.5.-.-, 1.5.99.8
   FAD + L-proline => 1-Pyrroline-5-carboxylate + FADH2 + H+  (cytoplasm)
   Genes: g.2725.peg.2527

17. proline racemase, EC 5.1.1.4
   L-proline <=> D-proline  (cytoplasm)
   Genes: g.2725.peg.1061

18. ornithine transaminase, EC 2.6.1.13
   2-Oxoglutarate + Ornithine => L-Glutamate 5-semialdehyde + L-glutamate  (cytoplasm)
   Genes: g.2725.peg.2117

19. agmatinase, EC 3.5.3.11
   agmatinium(2+) + H2O => Putrescine + Urea  (cytoplasm)
   Genes: g.2725.peg.4000

20. urease, EC 3.5.1.5
   H2O + 2 H+ + Urea => CO2 + 2 Ammonium  (cytoplasm)
   Genes: (g.2725.peg.4465 and g.2725.peg.4100 and g.2725.peg.4528) or (g.2725.peg.4290 and g.2725.peg.2481 and g.2725.peg.4205 and g.2725.peg.1208)

21. L-Erythro-4-Hydroxyglutamate:2-Oxoglutarate Aminotransferase, EC 2.6.1.1
   2-Oxoglutarate + erythro-4-hydroxy-L-glutamate(1-) => 4-hydroxy-2-oxoglutarate(2-) + L-glutamate  (cytoplasm)
   Genes: g.2725.peg.142 or g.2725.peg.101 or g.2725.peg.2859 or g.2725.peg.2810 or g.2725.peg.1755 or g.2725.peg.4466 or g.2725.peg.3241 or g.2725.peg.593

22. 2-dehydro-3-deoxy-phosphogluconate aldolase, EC 4.1.2.14
   4-hydroxy-2-oxoglutarate(2-) <=> glyoxylate + Pyruvate  (cytoplasm)
   Genes: (g.2725.peg.3110 and g.2725.peg.3110) or g.2725.peg.3110

23. gamma-glutamyl-gamma aminobutyric acid dehydrogenase, EC 1.2.1.-
   gamma-glutamyl-gamma-butyraldehyde + H2O + NADP+ <=> gamma-glutamyl-gamma aminobutyric acid + 2 H+ + NADPH  (cytoplasm)
   Genes: g.2725.peg.2572

24. Gamma-glutamyl-gamma aminobutyric acid dehydrogenase, NAD, EC 1.2.1.-
   gamma-glutamyl-gamma-butyraldehyde + H2O + NAD+ <=> gamma-glutamyl-gamma aminobutyric acid + 2 H+ + NADH  (cytoplasm)
   Genes: g.2725.peg.2572

25. methylthioadenosine nucleosidase, EC 3.2.2.16
   5-Methylthioadenosine + H2O => 5-Methylthio-D-ribose + Adenine  (cytoplasm)
   Genes: g.2725.peg.2963 and g.2725.peg.2963

26. Proline dehydrogenase (trans-4-Hydroxy-L-proline), EC 1.5.99.8
   trans-4-hydroxy-L-proline + FAD <=> L-1-Pyrroline-3-hydroxy-5-carboxylate + FADH2 + H+  (cytoplasm)
   Genes: g.2725.peg.2527

27. N-succinyl-L-citrulline desuccinylase (spontaneous)
   H2O + N-succinyl-L-citrulline => L-citrulline + H+ + Succinate  (cytoplasm)

Subsystem: Arginine and proline metabolism